Pentose and glucuronate interconversions - Citrobacter portucalensis
KEGG pathway cpot00040
Organism: Citrobacter portucalensis (Prokaryotes > Bacteria > Enterobacteria > Citrobacter)
Projected from a reference pathway through KEGG orthologs, so not all of it need apply to this organism.
Class: Metabolism > Carbohydrate metabolism

[Glucuronate degradation, glucuronate => pyruvate + glyceraldehyde-3P (module M00061, complete in this genome)]
1. D-Glucuronate <=> D-Fructuronate (R01482, EC 5.3.1.12). Catalysed by glucuronate isomerase: uxaC (FOB25_14430).
2. D-Fructuronate <=> D-Mannonate. D-Mannonate + NAD+ <=> D-Fructuronate + NADH + H+ (R02454, EC 1.1.1.57). Catalysed by fructuronate reductase: FOB25_08035, FOB25_00145.
3. D-Mannonate <=> 2-Dehydro-3-deoxy-D-gluconate. D-Mannonate <=> 2-Dehydro-3-deoxy-D-gluconate + H2O (R05606, EC 4.2.1.8). Catalysed by mannonate dehydratase: uxuA (FOB25_19320), uxuA (FOB25_08040); mannonate dehydratase: rspA (FOB25_00155).
4. 2-Dehydro-3-deoxy-D-gluconate <=> 2-Dehydro-3-deoxy-6-phospho-D-gluconate. ATP + 2-Dehydro-3-deoxy-D-gluconate <=> ADP + 2-Dehydro-3-deoxy-6-phospho-D-gluconate (R01541, EC 2.7.1.45). Catalysed by 2-dehydro-3-deoxygluconokinase: FOB25_12250, FOB25_12375.
5. 2-Dehydro-3-deoxy-6-phospho-D-gluconate <=> Pyruvate + D-Glyceraldehyde 3-phosphate. 2-Dehydro-3-deoxy-6-phospho-D-gluconate <=> D-Glyceraldehyde 3-phosphate + Pyruvate (R05605, EC 4.1.2.14). Catalysed by 2-dehydro-3-deoxyphosphogluconate aldolase / (4S)-4-hydroxy-2-oxoglutarate aldolase: FOB25_21540; 2-dehydro-3-deoxy-phosphogluconate aldolase: FOB25_11680.

[Galacturonate degradation, bacteria, galacturonate => pyruvate + glyceraldehyde-3P (module M00631, complete in this genome)]
1. D-Galacturonate <=> D-Tagaturonate (R01983, EC 5.3.1.12). Catalysed by glucuronate isomerase: uxaC.
2. D-Tagaturonate => D-Altronate. D-Altronate + NAD+ <=> D-Tagaturonate + NADH + H+ (R02555, EC 1.1.1.58). Catalysed by tagaturonate reductase: FOB25_07875, FOB25_00005.
3. D-Altronate => 2-Dehydro-3-deoxy-D-gluconate. D-Altronate <=> 2-Dehydro-3-deoxy-D-gluconate + H2O (R01540, EC 4.2.1.7). Catalysed by altronate hydrolase: FOB25_14435.
4. 2-Dehydro-3-deoxy-D-gluconate <=> 2-Dehydro-3-deoxy-6-phospho-D-gluconate. Reaction R01541 (FOB25_12250, FOB25_12375), as in step 4 of module M00061.
5. 2-Dehydro-3-deoxy-6-phospho-D-gluconate <=> Pyruvate + D-Glyceraldehyde 3-phosphate. Reaction R05605 (FOB25_21540, FOB25_11680), as in step 5 of module M00061.

[Further reactions]
* UDP-glucose <=> UDP-glucuronate. UDP-glucose + H2O + 2 NAD+ <=> UDP-glucuronate + 2 NADH + 2 H+ (R00286, EC 1.1.1.22). Catalysed by UDPglucose 6-dehydrogenase: FOB25_20305, FOB25_20315.
* Xylitol <=> D-Xylulose. Xylitol + NAD+ <=> D-Xylulose + NADH + H+ (R01896, EC 1.1.1.14). Catalysed by L-iditol 2-dehydrogenase: FOB25_01540.
* D-Xylulose <=> D-Xylulose 5-phosphate. ATP + D-Xylulose <=> ADP + D-Xylulose 5-phosphate (R01639, EC 2.7.1.17). Catalysed by xylulokinase: xylB (FOB25_12190).
* Pectin => Pectate. Pectin + n H2O <=> n Methanol + Pectate (R02362, EC 3.1.1.11). Catalysed by pectinesterase: FOB25_03825.
* D-Glucose 1-phosphate => UDP-glucose. UTP + D-Glucose 1-phosphate <=> Diphosphate + UDP-glucose (R00289, EC 2.7.7.9). Catalysed by UTP--glucose-1-phosphate uridylyltransferase: galF (FOB25_20230), galU (FOB25_22270).
* 3-Dehydro-L-gulonate 6-phosphate => L-Xylulose 5-phosphate. 3-Dehydro-L-gulonate 6-phosphate + H+ <=> L-Xylulose 5-phosphate + CO2 (R07125, EC 4.1.1.85). Catalysed by 3-dehydro-L-gulonate-6-phosphate decarboxylase: ulaD (FOB25_08835).
* L-Xylulose <=> L-Xylulose 1-phosphate. ATP + L-Xylulose <=> ADP + L-Xylulose 1-phosphate (R01902, EC 2.7.1.5). Catalysed by rhamnulokinase: rhaB (FOB25_10480).
* L-Xylulose 1-phosphate <=> Glycerone phosphate + Glycolaldehyde (R01785, EC 4.1.2.19). Catalysed by rhamnulose-1-phosphate aldolase: rhaD (FOB25_10490).
* 2-Dehydro-3-deoxy-D-xylonate <=> Pyruvate. 2-Dehydro-3-deoxy-D-xylonate <=> Pyruvate + Glycolaldehyde (R01782, EC 4.1.2.28). Catalysed by 2-dehydro-3-deoxy-D-pentonate aldolase: FOB25_10450.
* 2,5-Dioxopentanoate => 2-Oxoglutarate. 2,5-Dioxopentanoate + NADP+ + H2O <=> 2-Oxoglutarate + NADPH + H+ (R00264, EC 1.2.1.26). Catalysed by 2,5-dioxopentanoate dehydrogenase: FOB25_08095.
* D-Xylose <=> D-Xylulose (R01432, EC 5.3.1.5). Catalysed by xylose isomerase: xylA (FOB25_12185).
* D-Xylulose <=> D-Lyxose (R01898, EC 5.3.1.15). Catalysed by D-lyxose ketol-isomerase: FOB25_09425, FOB25_11820.
* 5-Dehydro-4-deoxy-D-glucuronate <=> (4S)-4,6-Dihydroxy-2,5-dioxohexanoate (R04383, EC 5.3.1.17). Catalysed by 4-deoxy-L-threo-5-hexosulose-uronate ketol-isomerase: kduI (FOB25_15950).
* 4-Deoxy-L-threo-hex-4-enopyranuronate <=> 5-Dehydro-4-deoxy-D-glucuronate (R13196, EC 4.2.99.25). Catalysed by unsaturated pyranuronate lyase: FOB25_15965.
* 2-Dehydro-3-deoxy-D-gluconate <=> (4S)-4,6-Dihydroxy-2,5-dioxohexanoate. 2-Dehydro-3-deoxy-D-gluconate + NAD+ <=> (4S)-4,6-Dihydroxy-2,5-dioxohexanoate + NADH + H+ (R01542, EC 1.1.1.127). Catalysed by 2-dehydro-3-deoxy-D-gluconate 5-dehydrogenase: kduD (FOB25_15955), kduD (FOB25_01305).
* D-Ribulose 5-phosphate <=> D-Xylulose 5-phosphate (R01529, EC 5.1.3.1). Catalysed by ribulose-phosphate 3-epimerase: FOB25_13110.
* D-Arabinose <=> D-Ribulose (R01577, EC 5.3.1.3). Catalysed by L-fucose/D-arabinose isomerase: fucI (FOB25_16175).
* D-Ribulose <=> D-Ribulose 5-phosphate. ATP + D-Ribulose <=> ADP + D-Ribulose 5-phosphate (R01526, EC 2.7.1.16, 2.7.1.47). Catalysed by L-ribulokinase: araB (FOB25_07335); D-ribulokinase: FOB25_17790.
* D-Ribulose => D-Ribulose 1-phosphate. ATP + D-Ribulose <=> ADP + D-Ribulose 1-phosphate (R12695, EC 2.7.1.51). Catalysed by L-fuculokinase: fucK (FOB25_16170).
* D-Ribulose 1-phosphate <=> Glycerone phosphate + Glycolaldehyde (R12696, EC 4.1.2.17). Catalysed by L-fuculose-phosphate aldolase: fucA (FOB25_16190).
* L-Arabinose <=> L-Ribulose (R01761, EC 5.3.1.4). Catalysed by L-arabinose isomerase: araA (FOB25_07340).
* L-Ribulose <=> L-Ribulose 5-phosphate. ATP + L-Ribulose <=> ADP + L-Ribulose 5-phosphate (R02439, EC 2.7.1.16). Catalysed by L-ribulokinase: araB.
* L-Ribulose 5-phosphate <=> L-Xylulose 5-phosphate (R03244, EC 5.1.3.22). Catalysed by L-ribulose-5-phosphate 3-epimerase: FOB25_08830.
* L-Ribulose 5-phosphate <=> D-Xylulose 5-phosphate (R05850, EC 5.1.3.4). Catalysed by L-ribulose-5-phosphate 4-epimerase: FOB25_08825, araD (FOB25_07345).

[Compounds on the reference map, across all species]
Pyruvate; 2-Oxoglutarate; UDP-glucose; D-Glucose 1-phosphate; Glycerone phosphate; Glycerol; UDP-glucuronate; D-Xylose; D-Glucuronate; D-Ribulose 5-phosphate; 2-Dehydro-3-deoxy-D-gluconate; D-Arabinose; D-Xylulose 5-phosphate; L-Arabinose; Glycolaldehyde; D-Ribulose; D-Xylulose; L-Xylulose; D-Galacturonate; Xylitol; 2,5-Dioxopentanoate; Pectate; Ribitol; D-Lyxose; D-Xylonate; L-Ribulose; D-Mannonate; L-Arabitol; D-Tagaturonate; 3-Dehydro-L-gulonate; Pectin; CDP-ribitol; L-Gulonate; D-Altronate; D-Fructuronate; D-Ribitol 5-phosphate; L-Ribulose 5-phosphate; L-Lyxose; D-Arabitol; D-Xylonolactone; Digalacturonate; L-Glyceraldehyde; D-Xylono-1,4-lactone; beta-D-Glucuronoside; L-Xylulose 5-phosphate; 2-Dehydro-3-deoxy-D-xylonate; 5-Dehydro-4-deoxy-D-glucuronate; (4S)-4,6-Dihydroxy-2,5-dioxohexanoate; (4R,5S)-4,5,6-Trihydroxy-2,3-dioxohexanoate; D-Glucuronate 1-phosphate; L-Xylonate; L-Lyxonate; 4-(4-Deoxy-alpha-D-gluc-4-enuronosyl)-D-galacturonate; L-Xylulose 1-phosphate; 3-Dehydro-L-gulonate 6-phosphate; L-Galactonate; 2-Dehydro-3-deoxy-L-galactonate; D-Ribulose 1-phosphate; 4-Deoxy-L-threo-hex-4-enopyranuronate

[Modules complete in this genome]
* Glucuronate degradation, glucuronate => pyruvate + glyceraldehyde-3P (M00061)
* Galacturonate degradation, bacteria, galacturonate => pyruvate + glyceraldehyde-3P (M00631)

[Related pathways]
* Glycolysis / Gluconeogenesis; Citrate cycle (TCA cycle); Pentose phosphate pathway; Galactose metabolism; Ascorbate and aldarate metabolism; Starch and sucrose metabolism; Amino sugar and nucleotide sugar metabolism; Glycerolipid metabolism; Inositol phosphate metabolism; Riboflavin metabolism
